EMBL GEMs Kitasatospora aureofaciens DM 1, a genome-scale metabolic model of Kitasatospora aureofaciens DM 1: subsystems with one or two reactions
The model file names no subsystems; reactions are grouped by the subsystem or pathway that their identifiers have in BiGG, VMH, KEGG or MetaCyc, so a group may be only a fragment of its pathway.

- ATP + 2 H+ + 2-Dehydro-D-gluconate → ADP + 6-Phospho-2-dehydro-D-gluconate in the cytosol. Dehydrogluconokinase (EC 2.7.1.13), encoded by IE236_RS20060.
- NADPH + 6-Phospho-2-dehydro-D-gluconate ⇌ 6-Phospho-D-gluconate + 2 H+ + NADP+ in the cytosol. Phosphogluconate 2 dehydrogenase (EC 1.1.1.43), encoded by IE236_RS19070.
Subsystem: Glycolysis

- H+ [periplasm] + 3 Hydroxyphenylacetic acid [periplasm] → H+ [cytosol] + 3 Hydroxyphenylacetic acid [cytosol]. HPA permease, encoded by IE236_RS14920.
- H+ + NADH + O2 + 3 Hydroxyphenylacetic acid → H2O + NAD+ + 3-4-Dihydroxyphenylacetate in the cytosol. HPA monooxygenase (EC 1.14.14.9), no gene assigned.
Subsystem: Aromatic Acid Breakdown

- CoA + 3-Oxoadipyl-CoA → Acetyl-CoA + Succinyl-CoA in the cytosol. 3-oxoadipyl-CoA thiolase (EC 2.3.1.174), encoded by IE236_RS14110.
Subsystem: Benzoate degradation

- 4-Aminobutanal + H2O + NADP+ → 4-Aminobutanoate + 2 H+ + NADPH in the cytosol. 4-Aminobutyraldehyde:NAD+ oxidoreductase (EC 1.2.1.3), encoded by exaC.
Subsystem: Urea cycle and metabolism of amino groups

- N-Acetyl-D-glucosamine 6-phosphate ⇌ N-Acetyl-D-glucosamine 1-phosphate in the cytosol. Phosphoacetylglucosamine mutase (EC 5.4.2.3), encoded by glmM.
Subsystem: Aminosugars metabolism

- (S)-2-Acetolactate + H+ → CO2 + R Acetoin in the cytosol. Acetolactate decarboxylase (EC 4.1.1.5), no gene assigned.
Subsystem: Carbohydrate Metabolism

- DAMP + DATP ⇌ 2 DADP in the cytosol. Adenylate kinase (d form), encoded by IE236_RS24955.
- ATP + H+ + Sulfate → Adenosine 5'-phosphosulfate + Diphosphate in the cytosol. Sulfate adenylyltransferase (EC 2.7.7.4), encoded by cysD and IE236_RS05915.
Subsystem: Nucleotides

- Adenosine + GTP → AMP + GDP + H+ in the cytosol. Adenosine kinase, encoded by IE236_RS04825.
- Adenosine + DGTP → AMP + DGDP + H+ in the cytosol. Adenosine kinase, encoded by IE236_RS04825.
Subsystem: Purine synthesis

- 5-amino-1-(5-phospho-D-ribosyl)imidazole + H2O → 4-Amino-5-hydroxymethyl-2-methylpyrimidine + Glycolaldehyde + 0.5 O2 + Phosphate in the cytosol. 4 amino 5 hydroxymethyl 2 methylpyrimidine synthetase, encoded by thiC.
- Dethiobiotin + 2 Sulfur → Biotin + H+ + Hydrogen sulfide in the cytosol. Biotin synthase (EC 2.8.1.6), encoded by bioB.
Subsystem: Coenzymes and prosthetic groups

- 5-amino-1-(5-phospho-D-ribosyl)imidazole + CO2 ⇌ 5-amino-1-(5-phospho-D-ribosyl)imidazole-4-carboxylate + H+ in the cytosol. Phosphoribosylaminoimidazole carboxylase (EC 4.1.1.21), encoded by purE or (purE and IE236_RS32675) or (IE236_RS32675 and IE236_RS35190).
Subsystem: IMP Biosynthesis

- L-Alanine + H2O + NAD+ → H+ + NADH + Ammonium + Pyruvate in the cytosol. L-alanine dehydrogenase (EC 1.4.1.1), encoded by ald.
- N2-Acetyl-L-ornithine + L-Glutamate ⇌ N-Acetyl-L-glutamate + Ornithine in the cytosol. Ornithine transacetylase (EC 2.3.1.35), encoded by IE236_RS25395 or WP_030553629.1 or argJ.
Subsystem: Amino Acid Metabolism

- D-Glyceraldehyde + H+ + NADPH → Glycerol + NADP+ in the cytosol. Alcohol dehydrogenase  glycerol  NADP (EC 1.1.1.72), encoded by IE236_RS12295 or IE236_RS35320.
- D-Glyceraldehyde + H2O + NAD+ → (R)-Glycerate + 2 H+ + NADH in the cytosol. D-Glyceraldehyde dehydrogenase (EC 1.2.1.3), encoded by IE236_RS05485 or exaC or IE236_RS32915 or WP_099054198.1.
Subsystem: Glycerolipid metabolism

- Allantoin [extracellular space] + H+ [extracellular space] ⇌ Allantoin [cytosol] + H+ [cytosol]. Allantoin transport in via proton symport, encoded by IE236_RS13245.
- ATP + IDP → ADP + ITP in the cytosol. Nucleoside diphosphate kinase  ATPIDP (EC 2.7.4.6), encoded by ndk.
Subsystem: Purine metabolism

- 2-Demethylmenaquinone 8 + S-Adenosyl-L-methionine + H+ → S-Adenosyl-L-homocysteine + Menaquinol 8 in the cytosol. S-adenosylmethione:2-demthylmenaquinone methyltransferase (menaquinone 8), encoded by IE236_RS19205.
Subsystem: Ubiquinone Biosynthesis

- Choline + NAD+ → Betaine aldehyde + H+ + NADH in the cytosol. Choline dehydrogenase (EC 1.1.1.1), no gene assigned.
- D-Alanine + H2O + O2 → Hydrogen peroxide + Ammonium + Pyruvate in the cytosol. D amino acid oxidase (EC 1.4.3.3), encoded by WP_094742960.1.
Subsystem: Other Amino Acid Metabolism

- 2-Dehydro-3-deoxy-D-gluconate [extracellular space] + H+ [extracellular space] ⇌ 2-Dehydro-3-deoxy-D-gluconate [cytosol] + H+ [cytosol]. 2-dehydro-3-deoxy-D-gluconate transport via proton symport, reversible, no gene assigned.
Subsystem: Secondary transporters

- Dihydroneopterin → Glycolaldehyde + 2 Amino 4 hydroxy 6 hydroxymethyl 7 8 dihydropteridine in the cytosol. Dihydroneopterin aldolase, no gene assigned.
- Chorismate + Ammonium → 4-amino-4-deoxychorismate + H2O in the cytosol. PABB (EC 2.6.1.85), encoded by pabB.
Subsystem: Folate biosynthesis

- (S)-Dihydroorotate + Menaquinone 6 ⇌ Orotate + Menaquinol 6 in the cytosol. DHORD3 (EC 1.3.3.1), encoded by IE236_RS24295.
Subsystem: UTP/CTP de novo Synthesis

- CoA + 2 H2O + 1,2-Dihydroxy-1,2-dihydrophenylacetyl-CoA → (3S)-3-Hydroxyadipyl-CoA + Acetyl-CoA + H+ + H2 in the cytosol. 1,2-Dihydroxy-1,2-dihydrophenylacetyl-CoA Hydratase/Isomerase/Ketothiolase complex, encoded by IE236_RS14010 and IE236_RS14110 and IE236_RS18090.
Subsystem: Phenylacetyl-CoA pathway

- 124 H2O + Celluose (n=500 repeating units, beta-1,4 glc) → 125 Cellulose (n=4 repeating units) in the extracellular space. Endoglucanase (beta-1,4 glc) (extracellular), encoded by IE236_RS26130.
Subsystem: Cellulose Metabolism

- Formate + NAD+ → CO2 + NADH in the cytosol. Formate dehydrogenase (EC 1.2.1.2), encoded by IE236_RS15905 and fdhD.
Subsystem: Methane metabolism

- 2 Flavodoxin reduced + H+ + NADH + 2 NADP+ ⇌ 2 Flavodoxin semi oxidized + NAD+ + 2 NADPH in the cytosol. Flavodoxin : nadp reductase, no gene assigned.
Subsystem: Energy Metabolism

- NADP+ + Reduced ferredoxin ⇌ H+ + NADPH + Oxidized ferredoxin in the cytosol. FRDO (EC 1.18.1.2), encoded by IE236_RS19340 and IE236_RS19335.
- D-Lactate + Menaquinone 6 → Pyruvate + Menaquinol 6 in the cytosol. LDH D1, no gene assigned.
Subsystem: Respiratory chain

- 5,6,7,8-Tetrahydrofolate + S Aminomethyldihydrolipoylprotein → 5,10-Methylenetetrahydrofolate + Ammonium + Dihydrolipolprotein in the cytosol. Glycine cleavage complex (EC 2.1.2.10), encoded by gcvT or (gcvT and gcvH).
Subsystem: One carbon pool by folate

- (R)-S-Lactoylglutathione ⇌ Reduced glutathione + Methylglyoxal in the cytosol. Glyoxalase I; Ni-dependent (EC 4.4.1.5), encoded by IE236_RS08300.
Subsystem: Calvin cycle/Pentose phosphate pathway

- Hydroxymethylglutaryl CoA → Acetoacetate + Acetyl-CoA in the cytosol. Hydroxymethylglutaryl-CoA lyase (EC 4.1.3.4), encoded by IE236_RS29950.
Subsystem: Terpenoid backbone biosynthesis

- Acetyl-CoA + 20 H+ + 7 Malonyl-CoA + 14 NADPH → 7 CO2 + 8 CoA + 6 H2O + Hexadecanoate (n-C16:0) + 14 NADP+ in the cytosol. B-ketoacyl synthetase (palmitate, n-C16:0) (EC 2.3.1.85), encoded by IE236_RS00915 and fabF.
Subsystem: Fatty acid elongation

- H2O + Laminaribiose → 2 D-Glucose in the cytosol. Laminaribiase, encoded by IE236_RS04190.
Subsystem: Laminarine Metabolism

- GTP + H+ + D-Mannose 1-phosphate → GDP-D-mannose + Diphosphate in the cytosol. Mannose 1 phosphate guanylyltransferase (EC 2.7.7.13), encoded by IE236_RS19885 or WP_046385727.1 or WP_078656205.1 or IE236_RS21915.
Subsystem: Fructose and mannose metabolism

- D-Glucose 6-phosphate → 1D-myo-Inositol 1-phosphate in the cytosol. Myo Inositol 1 phosphate synthase (EC 5.5.1.4), encoded by IE236_RS08005 or IE236_RS32145.
Subsystem: Inositol phosphate metabolism

- CoA + NAD+ + Propanal ⇌ H+ + NADH + Propanoyl-CoA in the cytosol. Methylmalonate-semialdehyde dehydrogenase (propanol) (EC 1.2.1.87), encoded by IE236_RS30470.
Subsystem: 1 2 Propanediol Catabolism

- CoA + Malonate semialdehyde + NAD+ → Acetyl-CoA + CO2 + NADH in the cytosol. Methylmalonate-semialdehyde dehydrogenase (malonic semialdehyde) (EC 1.2.1.27), encoded by IE236_RS30470.
Subsystem: Inositol Metabolism

- Maltoheptaose → Maltooligosyltrehalose in the cytosol. MOTS, encoded by treY.
- H2O + Maltooligosyltrehalose → Maltopentaose + Trehalose in the cytosol. MOTH, encoded by WP_084768239.1.
Subsystem: Sugar Metabolism

- ATP + Deamino-NAD+ + L-Glutamine + H2O → AMP + L-Glutamate + H+ + NAD+ + Diphosphate in the cytosol. Nicotinate-mononucleotide adenylyltransferase (EC 6.3.5.1), encoded by IE236_RS04545.
- H2O + NMN → Phosphate + N Ribosylnicotinamide C11H15N2O5 in the cytosol. Nicotinamide ribonucleotide phosphohydrolase (EC 3.1.3.5), no gene assigned.
Subsystem: NAD Metabolism

- H+ + Nicotinate + 5-Phospho-alpha-D-ribose 1-diphosphate → Nicotinate D-ribonucleotide + Diphosphate in the cytosol. NAPRTase (EC 2.4.2.11), encoded by IE236_RS29295.
Subsystem: Nicotinate and nicotinamide metabolism

- Nitrite [cytosol] → Nitrite [extracellular space]. Nitrite transport, extracellular, no gene assigned.
Subsystem: Channel-type facilitator

- H+ + Ammonia ⇌ Ammonium in the cytosol. Ammomnium proton dissociation, spontaneous (no gene).
Subsystem: Other

- ATP + H2O → ADP + H+ + Phosphate in the cytosol. Nucleoside-triphosphatase (ATP) (EC 3.6.4.9), encoded by dnaK or arc or dnaK or WP_043388342.1.
- ATP + H2O → ADP + H+ + Phosphate in the cytosol. ATP maintenance requirement (EC 3.6.1.15, 3.6.1.3, 3.6.1.5), spontaneous (no gene).
Subsystem: Biomass and maintenance functions

- Nitrate + Reduced thioredoxin → H2O + Nitrite + Oxidized thioredoxin in the cytosol. NTRARz, encoded by IE236_RS14875.
Subsystem: Nitrite metabolism

- H+ + Pyruvate + Lipoamide → CO2 + S-Acetyldihydrolipoamide in the cytosol. Pyruvate dehydrogenase (lipoamide) (EC 1.2.4.1), encoded by IE236_RS13060 or lpdA or (IE236_RS08345 and WP_094742896.1).
- CoA + S-Acetyldihydrolipoamide ⇌ Acetyl-CoA + Dihydrolipoamide in the cytosol. Pyruvate dehydrogenase (dihydrolipoamide) reversible (EC 2.3.1.12), no gene assigned.
Subsystem: Gluconeogenesis

- H2 + O2 + Phenylacetyl-CoA → 1,2-Dihydroxy-1,2-dihydrophenylacetyl-CoA in the cytosol. Phenylacetyl-CoA oxygenase/reductase, encoded by paaB and paaE and paaD and paaC and paaA.
Subsystem: Phenylalanine metabolism

- ATP + Diphosphate → ADP + Inorganic triphosphate in the cytosol. Polyphosphate kinase, encoded by WP_094742961.1.
- ATP + Phosphate → ADP + Diphosphate in the cytosol. Polyphosphate kinase, encoded by WP_094742961.1.
Subsystem: Respiration

- D-4'-Phosphopantothenate + ATP + L-Cysteine → N-((R)-4-Phosphopantothenoyl)-L-cysteine + AMP + H+ + Diphosphate in the cytosol. 4'-Phosphopantothenate:L-cysteine ligase (EC 6.3.2.5), encoded by WP_030598051.1.
Subsystem: CoA Biosynthesis

- 2 Hydrogen peroxide + Pyridoxamine → 2 H2O + Ammonium + 0.5 O2 + Pyridoxal in the cytosol. Pyridoxal oxidase (EC 1.4.3.5), no gene assigned.
Subsystem: Pyridoxine Metabolism

- H2O + Raffinose → D-Fructose + Melibiose in the cytosol. Raffinose hydrolyzing enzyme (EC 3.2.1.26), encoded by IE236_RS25715.
Subsystem: Raffinose Metabolism

- Fe2+ + Sirohydrochlorin 2 → 2 H+ + Siroheme in the cytosol. SHCHF2, encoded by cobA.
Subsystem: Cofactor Metabolism

- Pyruvate + L-Serine ⇌ L-Alanine + Hydroxypyruvate in the cytosol. Serine-pyruvate aminotransferase (EC 2.6.1.51), encoded by WP_078938866.1.
Subsystem: Alanine, aspartate and glutamate metabolism

- H+ + NADPH + Succinyl-CoA ⇌ CoA + NADP+ + Succinic semialdehyde in the cytosol. Succinyl-coA reductase (NADPH) (EC 1.2.1.76), encoded by IE236_RS32440.
Subsystem: Oxidoreduction of electron transfer metabolites

- ATP [cytosol] + H2O [cytosol] + Sucrose [extracellular space] → ADP [cytosol] + H+ [cytosol] + Phosphate [cytosol] + Sucrose [cytosol]. Sucrose transport in via ABC transport, no gene assigned.
Subsystem: SUC transport

- DTDP-L-rhamnose + NADP+ ⇌ DTDP-4-dehydro-6-deoxy-L-mannose + H+ + NADPH in the cytosol. DTDP-4-dehydrorhamnose reductase (EC 1.1.1.133), no gene assigned.
Subsystem: Lipopolysaccharide biosynthesis

- Hydrogen peroxide + Reduced thioredoxin → 2 H2O + Oxidized thioredoxin in the cytosol. Hydrogen peroxide reductase (thioredoxin) (EC 1.11.1.16), encoded by (trxA and bcp) or (WP_030281408.1 and bcp).
Subsystem: Cofactor and Prosthetic Group Metabolism

- H2O + Thiamin → 4-Amino-5-hydroxymethyl-2-methylpyrimidine + 4-Methyl-5-(2-hydroxyethyl)-thiazole + H+ in the cytosol. Thiaminase (EC 3.5.99.2), encoded by tenA.
Subsystem: Thiamine metabolism

- 2-Oxoglutarate + L-Tryptophan ⇌ L-Glutamate + Indolepyruvate in the cytosol. Tryptophan transaminase (EC 2.6.1.27), encoded by IE236_RS22730 or IE236_RS16465 or IE236_RS11480 or IE236_RS11895.
Subsystem: Tryptophan metabolism

- H2O + UDP-N-acetyl-D-glucosamine → N-Acetyl-D-mannosamine + H+ + UDP in the cytosol. UDP-N-acetyl-D-glucosamine 2-epimerase (Hydrolysis) (EC 5.1.3.7), encoded by wecB.
Subsystem: Aminosugar metabolism